Redox homeostasis > tocopherol biosynthesis > MPBQ-methyltransferase (VTE3)
Oryza sativa ssp. japonica, MapMan bin assignment (PLAZA 5.0)

Identifier: 10.6.4
Parent bin: Redox homeostasis > tocopherol biosynthesis

Genes assigned to this bin (2):
- LOC107277102 (2-methyl-6-phytyl-1,4-hydroquinone methyltransferase 1, chloroplastic-like)
- LOC4352791 (2-methyl-6-phytyl-1,4-hydroquinone methyltransferase 2, chloroplastic-like)
